Pathway: Naphthalene degradation - Herbinix luporum
KEGG pathway hsd00626
Organism: Herbinix luporum (Prokaryotes > Bacteria > Clostridia > Herbinix)
The steps and any description are KEGG's general ones. This genome's genes are matched to them by orthology.
Class: Metabolism > Xenobiotics biodegradation and metabolism

Reactions
- 1-Hydroxymethylnaphthalene => 1-Naphthaldehyde. 1-Hydroxymethylnaphthalene + NAD+ <=> 1-Naphthaldehyde + NADH + H+ (R06917, EC 1.1.1.1). Catalysed by acetaldehyde dehydrogenase / alcohol dehydrogenase: adhE (SD1D_2255).
- (2-Naphthyl)methanol => 2-Naphthaldehyde. (2-Naphthyl)methanol + NAD+ <=> 2-Naphthaldehyde + NADH + H+ (R06927, EC 1.1.1.1). Catalysed by acetaldehyde dehydrogenase / alcohol dehydrogenase: adhE.
